MapMan bin: Cellular respiration > glycolysis > cytosolic glycolysis > glyceraldehyde 3-phosphate dehydrogenase activities
Species: Elaeis guineensis
Database: MapMan bin assignment (PLAZA 5.0)
Identifier: 2.1.1.4
Parent bin: Cellular respiration > glycolysis > cytosolic glycolysis
Child terms with annotated genes: Cellular respiration > glycolysis > cytosolic glycolysis > glyceraldehyde 3-phosphate dehydrogenase activities > NAD-dependent glyceraldehyde 3-phosphate dehydrogenase (2); Cellular respiration > glycolysis > cytosolic glycolysis > glyceraldehyde 3-phosphate dehydrogenase activities > NADP-dependent glyceraldehyde 3-phosphate dehydrogenase (1)

Cellular respiration > glycolysis > cytosolic glycolysis > glyceraldehyde 3-phosphate dehydrogenase activities > NAD-dependent glyceraldehyde 3-phosphate dehydrogenase (2):
p5.00_sc00006_p0020, p5.00_sc00495_p0002

Cellular respiration > glycolysis > cytosolic glycolysis > glyceraldehyde 3-phosphate dehydrogenase activities > NADP-dependent glyceraldehyde 3-phosphate dehydrogenase (1):
- p5.00_sc00019_p0093
